Glycerophospholipid metabolism in Sphingobium chlorophenolicum L 1
Subsystem of EMBL GEMs Sphingobium chlorophenolicum L 1, a genome-scale metabolic model of Sphingobium chlorophenolicum L 1. It holds 106 reactions and 15 genes.
The model file names no subsystems; reactions are grouped by the subsystem or pathway that their identifiers have in BiGG, VMH, KEGG or MetaCyc, so a group may be only a fragment of its pathway.

1. Acyl-(acyl carrier protein):phosphate acyltransferase (C12:0)
   Dodecanoyl-ACP (n-C12:0ACP) + H+ + Phosphate => Acyl carrier protein + Dodecanoly-phosphate (n-C12:0)  (cytosol)
   Genes: WP_013848215.1 or (WP_007689016.1 and WP_013848215.1)

2. Acyl-phosphate:glycerol-3-phosphate acyltransferase (C12:0)
   Dodecanoly-phosphate (n-C12:0) + Glycerol 3-phosphate => 1-dodecanoyl-sn-glycerol 3-phosphate + H+ + Phosphate  (cytosol)
   Genes: WP_041390736.1

3. 1-tetradecanoyl-sn-glycerol 3-phosphate O-acyltransferase (n-C12:0), EC 2.3.1.51
   1-dodecanoyl-sn-glycerol 3-phosphate + Dodecanoyl-ACP (n-C12:0ACP) => Acyl carrier protein + 1,2-didodecanoyl-sn-glycerol 3-phosphate  (cytosol)
   Genes: WP_013848255.1

4. CDP-diacylglycerol synthetase (n-C12:0), EC 2.7.7.41
   CTP + H+ + 1,2-didodecanoyl-sn-glycerol 3-phosphate => CDP-1,2-didodecanoylglycerol + Diphosphate  (cytosol)
   Genes: WP_013847284.1

5. Phosphatidylglycerol synthase (n-C12:0), EC 2.7.8.5
   CDP-1,2-didodecanoylglycerol + Glycerol 3-phosphate => CMP + H+ + Phosphatidylglycerophosphate (didodecanoyl, n-C12:0)  (cytosol)
   Genes: WP_013847069.1

6. Acylphosphatase (C12:0)
   Dodecanoly-phosphate (n-C12:0) + H2O => Dodecanoate (n-C12:0) + 2 H+ + Phosphate  (cytosol)
   Genes: WP_013846655.1

7. 2-acyl-glycerophospho-ethanolamine acyltransferase (n-C12:0)
   2-Acyl-sn-glycero-3-phosphoethanolamine (n-C12:0) + ATP + Dodecanoate (n-C12:0) => AMP + Phosphatidylethanolamine (didodecanoyl, n-C12:0) + Diphosphate  (cytosol)
   Genes: WP_013847070.1

8. 2-acyl-glycerophospho-glycerol acyltransferase (n-C12:0)
   2-Acyl-sn-glycero-3-phosphoglycerol (n-C12:0) + ATP + Dodecanoate (n-C12:0) => AMP + Phosphatidylglycerol (didodecanoyl, n-C12:0) + Diphosphate  (cytosol)
   Genes: WP_013847070.1

9. Acyl-(acyl carrier protein):phosphate acyltransferase (C14:0)
   H+ + Myristoyl-ACP (n-C14:0ACP) + Phosphate => Acyl carrier protein + Tetradecanoyl-phosphate (n-C14:0)  (cytosol)
   Genes: WP_013848215.1 or (WP_007689016.1 and WP_013848215.1)

10. Acyl-phosphate:glycerol-3-phosphate acyltransferase (C14:0)
   Glycerol 3-phosphate + Tetradecanoyl-phosphate (n-C14:0) => 1-tetradecanoyl-sn-glycerol 3-phosphate + H+ + Phosphate  (cytosol)
   Genes: WP_041390736.1

11. 1-tetradecanoyl-sn-glycerol 3-phosphate O-acyltransferase (n-C14:0), EC 2.3.1.51
   1-tetradecanoyl-sn-glycerol 3-phosphate + Myristoyl-ACP (n-C14:0ACP) => Acyl carrier protein + 1,2-ditetradecanoyl-sn-glycerol 3-phosphate  (cytosol)
   Genes: WP_013848255.1

12. CDP-diacylglycerol synthetase (n-C14:0), EC 2.7.7.41
   CTP + H+ + 1,2-ditetradecanoyl-sn-glycerol 3-phosphate => CDP-1,2-ditetradecanoylglycerol + Diphosphate  (cytosol)
   Genes: WP_013847284.1

13. Phosphatidylglycerol synthase (n-C14:0)
   CDP-1,2-ditetradecanoylglycerol + Glycerol 3-phosphate => CMP + H+ + Phosphatidylglycerophosphate (ditetradecanoyl, n-C14:0)  (cytosol)
   Genes: WP_013847069.1

14. Acylphosphatase (C14:0)
   H2O + Tetradecanoyl-phosphate (n-C14:0) => 2 H+ + Phosphate + Tetradecanoate (n-C14:0)  (cytosol)
   Genes: WP_013846655.1

15. 2-acyl-glycerophospho-ethanolamine acyltransferase (n-C14:0)
   2-Acyl-sn-glycero-3-phosphoethanolamine (n-C14:0) + ATP + Tetradecanoate (n-C14:0) => AMP + Phosphatidylethanolamine (ditetradecanoyl, n-C14:0) + Diphosphate  (cytosol)
   Genes: WP_013847070.1

16. 2-acyl-glycerophospho-glycerol acyltransferase (n-C14:0)
   2-Acyl-sn-glycero-3-phosphoglycerol (n-C14:0) + ATP + Tetradecanoate (n-C14:0) => AMP + Phosphatidylglycerol (ditetradecanoyl, n-C14:0) + Diphosphate  (cytosol)
   Genes: WP_013847070.1

17. Acyl-(acyl carrier protein):phosphate acyltransferase (C14:1)
   H+ + Phosphate + Cis-tetradec-7-enoyl-[acyl-carrier protein] (n-C14:1) => Acyl carrier protein + Tetradecanoyl-phosphate (n-C14:1)  (cytosol)
   Genes: WP_013848215.1 or (WP_007689016.1 and WP_013848215.1)

18. Acyl-phosphate:glycerol-3-phosphate acyltransferase (C14:1)
   Glycerol 3-phosphate + Tetradecanoyl-phosphate (n-C14:1) => 1-tetradec-7-enoyl-sn-glycerol 3-phosphate + H+ + Phosphate  (cytosol)
   Genes: WP_041390736.1

19. 1-tetradec-7-enoyl-sn-glycerol 3-phosphate O-acyltransferase (n-C14:1), EC 2.3.1.51
   1-tetradec-7-enoyl-sn-glycerol 3-phosphate + Cis-tetradec-7-enoyl-[acyl-carrier protein] (n-C14:1) => Acyl carrier protein + 1,2-ditetradec-7-enoyl-sn-glycerol 3-phosphate  (cytosol)
   Genes: WP_013848255.1

20. CDP-diacylglycerol synthetase (n-C14:1), EC 2.7.7.41
   CTP + H+ + 1,2-ditetradec-7-enoyl-sn-glycerol 3-phosphate => CDP-1,2-ditetradec-7-enoylglycerol + Diphosphate  (cytosol)
   Genes: WP_013847284.1

21. Phosphatidylglycerol synthase (n-C14:1)
   CDP-1,2-ditetradec-7-enoylglycerol + Glycerol 3-phosphate => CMP + H+ + Phosphatidylglycerophosphate (ditetradec-7-enoyl, n-C14:1)  (cytosol)
   Genes: WP_013847069.1

22. Acylphosphatase (C14:1)
   H2O + Tetradecanoyl-phosphate (n-C14:1) => 2 H+ + Phosphate + Tetradecenoate (n-C14:1)  (cytosol)
   Genes: WP_013846655.1

23. 2-acyl-glycerophospho-ethanolamine acyltransferase (n-C14:1)
   2-Acyl-sn-glycero-3-phosphoethanolamine (n-C14:1) + ATP + Tetradecenoate (n-C14:1) => AMP + Phosphatidylethanolamine (ditetradec-7-enoyl, n-C14:1) + Diphosphate  (cytosol)
   Genes: WP_013847070.1

24. 2-acyl-glycerophospho-glycerol acyltransferase (n-C14:1)
   2-Acyl-sn-glycero-3-phosphoglycerol (n-C14:1) + ATP + Tetradecenoate (n-C14:1) => AMP + Phosphatidylglycerol (ditetradec-7-enoyl, n-C14:1) + Diphosphate  (cytosol)
   Genes: WP_013847070.1

25. Acyl-(acyl carrier protein):phosphate acyltransferase (C16:0)
   H+ + Palmitoyl-ACP (n-C16:0ACP) + Phosphate => Acyl carrier protein + Hexadecanoyl-phosphate (n-C16:0)  (cytosol)
   Genes: WP_013848215.1 or (WP_007689016.1 and WP_013848215.1)

26. Acyl-phosphate:glycerol-3-phosphate acyltransferase (C16:0)
   Glycerol 3-phosphate + Hexadecanoyl-phosphate (n-C16:0) => 1-hexadecanoyl-sn-glycerol 3-phosphate + H+ + Phosphate  (cytosol)
   Genes: WP_041390736.1

27. 1-hexadecanoyl-sn-glycerol 3-phosphate O-acyltransferase (n-C16:0), EC 2.3.1.51
   1-hexadecanoyl-sn-glycerol 3-phosphate + Palmitoyl-ACP (n-C16:0ACP) => Acyl carrier protein + 1,2-dihexadecanoyl-sn-glycerol 3-phosphate  (cytosol)
   Genes: WP_013848255.1

28. CDP-diacylglycerol synthetase (n-C16:0), EC 2.7.7.41
   CTP + H+ + 1,2-dihexadecanoyl-sn-glycerol 3-phosphate => CDP-1,2-dihexadecanoylglycerol + Diphosphate  (cytosol)
   Genes: WP_013847284.1

29. Phosphatidylglycerol synthase (n-C16:0), EC 2.7.8.5
   CDP-1,2-dihexadecanoylglycerol + Glycerol 3-phosphate => CMP + H+ + Phosphatidylglycerophosphate (dihexadecanoyl, n-C16:0)  (cytosol)
   Genes: WP_013847069.1

30. Phosphatidylserine syntase (n-C16:0), EC 2.7.8.8
   CDP-1,2-dihexadecanoylglycerol + L-Serine => CMP + H+ + Phosphatidylserine (dihexadecanoyl, n-C16:0)  (cytosol)
   Genes: WP_013847291.1

31. Phosphatidylserine decarboxylase (n-C16:0), EC 4.1.1.65
   H+ + Phosphatidylserine (dihexadecanoyl, n-C16:0) => CO2 + Phosphatidylethanolamine (dihexadecanoyl, n-C16:0)  (cytosol)
   Genes: WP_041390804.1

32. Acylphosphatase (C16:0)
   H2O + Hexadecanoyl-phosphate (n-C16:0) => 2 H+ + Hexadecanoate (n-C16:0) + Phosphate  (cytosol)
   Genes: WP_013846655.1

33. 2-acyl-glycerophospho-ethanolamine acyltransferase (n-C16:0), EC 2.3.1.40
   2-Acyl-sn-glycero-3-phosphoethanolamine (n-C16:0) + ATP + Hexadecanoate (n-C16:0) => AMP + Phosphatidylethanolamine (dihexadecanoyl, n-C16:0) + Diphosphate  (cytosol)
   Genes: WP_013847070.1

34. 2-acyl-glycerophospho-glycerol acyltransferase (n-C16:0)
   2-Acyl-sn-glycero-3-phosphoglycerol (n-C16:0) + ATP + Hexadecanoate (n-C16:0) => AMP + Phosphatidylglycerol (dihexadecanoyl, n-C16:0) + Diphosphate  (cytosol)
   Genes: WP_013847070.1

35. Acyl-(acyl carrier protein):phosphate acyltransferase (C16:1)
   H+ + Cis-hexadec-9-enoyl-[acyl-carrier protein] (n-C16:1) + Phosphate => Acyl carrier protein + Hexadecanoyl-phosphate (n-C16:1)  (cytosol)
   Genes: WP_013848215.1 or (WP_007689016.1 and WP_013848215.1)

36. Acyl-phosphate:glycerol-3-phosphate acyltransferase (C16:1)
   Glycerol 3-phosphate + Hexadecanoyl-phosphate (n-C16:1) => 1-hexadec-9-enoyl-sn-glycerol 3-phosphate + H+ + Phosphate  (cytosol)
   Genes: WP_041390736.1

37. 1-hexadec-7-enoyl-sn-glycerol 3-phosphate O-acyltransferase (n-C16:1), EC 2.3.1.51
   1-hexadec-9-enoyl-sn-glycerol 3-phosphate + Cis-hexadec-9-enoyl-[acyl-carrier protein] (n-C16:1) => Acyl carrier protein + 1,2-dihexadec-9-enoyl-sn-glycerol 3-phosphate  (cytosol)
   Genes: WP_013848255.1

38. CDP-diacylglycerol synthetase (n-C16:1), EC 2.7.7.41
   CTP + H+ + 1,2-dihexadec-9-enoyl-sn-glycerol 3-phosphate => CDP-1,2-dihexadec-9-enoylglycerol + Diphosphate  (cytosol)
   Genes: WP_013847284.1

39. Phosphatidylglycerol synthase (n-C16:1), EC 2.7.8.5
   CDP-1,2-dihexadec-9-enoylglycerol + Glycerol 3-phosphate => CMP + H+ + Phosphatidylglycerophosphate (dihexadec-9-enoyl, n-C16:1)  (cytosol)
   Genes: WP_013847069.1

40. Acylphosphatase (C16:1)
   H2O + Hexadecanoyl-phosphate (n-C16:1) => 2 H+ + Hexadecenoate (n-C16:1) + Phosphate  (cytosol)
   Genes: WP_013846655.1

41. 2-acyl-glycerophospho-ethanolamine acyltransferase (n-C16:1)
   2-Acyl-sn-glycero-3-phosphoethanolamine (n-C16:1) + ATP + Hexadecenoate (n-C16:1) => AMP + Phosphatidylethanolamine (dihexadec-9enoyl, n-C16:1) + Diphosphate  (cytosol)
   Genes: WP_013847070.1

42. 2-acyl-glycerophospho-glycerol acyltransferase (n-C16:1)
   2-Acyl-sn-glycero-3-phosphoglycerol (n-C16:1) + ATP + Hexadecenoate (n-C16:1) => AMP + Phosphatidylglycerol (dihexadec-9-enoyl, n-C16:1) + Diphosphate  (cytosol)
   Genes: WP_013847070.1

43. Acyl-(acyl carrier protein):phosphate acyltransferase (C18:0)
   H+ + Octadecanoyl-ACP (n-C18:0ACP) + Phosphate => Acyl carrier protein + Octadecanoyl-phosphate (n-C18:0)  (cytosol)
   Genes: WP_013848215.1 or (WP_007689016.1 and WP_013848215.1)

44. Acyl-phosphate:glycerol-3-phosphate acyltransferase (C18:0)
   Glycerol 3-phosphate + Octadecanoyl-phosphate (n-C18:0) => 1-octadecanoyl-sn-glycerol 3-phosphate + H+ + Phosphate  (cytosol)
   Genes: WP_041390736.1

45. 1-octadecanoyl-sn-glycerol 3-phosphate O-acyltransferase (n-C18:0), EC 2.3.1.51
   1-octadecanoyl-sn-glycerol 3-phosphate + Octadecanoyl-ACP (n-C18:0ACP) => Acyl carrier protein + 1,2-dioctadecanoyl-sn-glycerol 3-phosphate  (cytosol)
   Genes: WP_013848255.1

46. CDP-diacylglycerol synthetase (n-C18:0), EC 2.7.7.41
   CTP + H+ + 1,2-dioctadecanoyl-sn-glycerol 3-phosphate => CDP-1,2-dioctadecanoylglycerol + Diphosphate  (cytosol)
   Genes: WP_013847284.1

47. Phosphatidylglycerol synthase (n-C18:0), EC 2.7.8.5
   CDP-1,2-dioctadecanoylglycerol + Glycerol 3-phosphate => CMP + H+ + Phosphatidylglycerophosphate (dioctadecanoyl, n-C18:0)  (cytosol)
   Genes: WP_013847069.1

48. Phosphatidylserine syntase (n-C18:0), EC 2.7.8.8
   CDP-1,2-dioctadecanoylglycerol + L-Serine => CMP + H+ + Phosphatidylserine (dioctadecanoyl, n-C18:0)  (cytosol)
   Genes: WP_013847291.1

49. Phosphatidylserine decarboxylase (n-C18:0), EC 4.1.1.65
   H+ + Phosphatidylserine (dioctadecanoyl, n-C18:0) => CO2 + Phosphatidylethanolamine (dioctadecanoyl, n-C18:0)  (cytosol)
   Genes: WP_041390804.1

50. Acylphosphatase (C18:0)
   H2O + Octadecanoyl-phosphate (n-C18:0) => 2 H+ + Octadecanoate (n-C18:0) + Phosphate  (cytosol)
   Genes: WP_013846655.1

51. 2-acyl-glycerophospho-glycerol acyltransferase (n-C18:0)
   2-Acyl-sn-glycero-3-phosphoglycerol (n-C18:0) + ATP + Octadecanoate (n-C18:0) => AMP + Phosphatidylglycerol (dioctadecanoyl, n-C18:0) + Diphosphate  (cytosol)
   Genes: WP_013847070.1

52. Acyl-(acyl carrier protein):phosphate acyltransferase (C18:1)
   H+ + Cis-octadec-11-enoyl-[acyl-carrier protein] (n-C18:1) + Phosphate => Acyl carrier protein + Octadecanoyl-phosphate (n-C18:1)  (cytosol)
   Genes: WP_013848215.1 or (WP_007689016.1 and WP_013848215.1)

53. Acyl-phosphate:glycerol-3-phosphate acyltransferase (C18:1)
   Glycerol 3-phosphate + Octadecanoyl-phosphate (n-C18:1) => 1-octadec-11-enoyl-sn-glycerol 3-phosphate + H+ + Phosphate  (cytosol)
   Genes: WP_041390736.1

54. 1-octadec-7-enoyl-sn-glycerol 3-phosphate O-acyltransferase (n-C18:1), EC 2.3.1.51
   1-octadec-11-enoyl-sn-glycerol 3-phosphate + Cis-octadec-11-enoyl-[acyl-carrier protein] (n-C18:1) => Acyl carrier protein + 1,2-dioctadec-11-enoyl-sn-glycerol 3-phosphate  (cytosol)
   Genes: WP_013848255.1

55. CDP-diacylglycerol synthetase (n-C18:1), EC 2.7.7.41
   CTP + H+ + 1,2-dioctadec-11-enoyl-sn-glycerol 3-phosphate => CDP-1,2-dioctadec-11-enoylglycerol + Diphosphate  (cytosol)
   Genes: WP_013847284.1

56. Phosphatidylglycerol synthase (n-C18:1), EC 2.7.8.5
   CDP-1,2-dioctadec-11-enoylglycerol + Glycerol 3-phosphate => CMP + H+ + Phosphatidylglycerophosphate (dioctadec-11-enoyl, n-C18:1)  (cytosol)
   Genes: WP_013847069.1

57. Acylphosphatase (C18:1)
   H2O + Octadecanoyl-phosphate (n-C18:1) => 2 H+ + Octadecenoate (n-C18:1) + Phosphate  (cytosol)
   Genes: WP_013846655.1

58. 2-acyl-glycerophospho-ethanolamine acyltransferase (n-C18:1)
   2-Acyl-sn-glycero-3-phosphoethanolamine (n-C18:1) + ATP + Octadecenoate (n-C18:1) => AMP + Phosphatidylethanolamine (dioctadec-11-enoyl, n-C18:1) + Diphosphate  (cytosol)
   Genes: WP_013847070.1

59. 2-acyl-glycerophospho-glycerol acyltransferase (n-C18:1)
   2-Acyl-sn-glycero-3-phosphoglycerol (n-C18:1) + ATP + Octadecenoate (n-C18:1) => AMP + Phosphatidylglycerol (dioctadec-11-enoyl, n-C18:1) + Diphosphate  (cytosol)
   Genes: WP_013847070.1

60. Lysophospholipase L2 (2-acylglycerophosphotidate, n-C14:1), EC 3.1.1.5
   2-tetradec-7-enoyl-sn-glycerol 3-phosphate + H2O => Glycerol 3-phosphate + 2 H+ + Tetradecenoate (n-C14:1)  (cytosol)
   Genes: WP_081465120.1

61. Glycerol-3-phosphate dehydrogenase (NAD), EC 1.1.1.94
   Glycerol 3-phosphate + NAD+ <=> Dihydroxyacetone phosphate + H+ + NADH  (cytosol)
   Genes: WP_013848230.1

62. Lysophospholipase L2 (2-acylglycerophosphotidate, n-C16:1)
   2-hexadec-9-enoyl-sn-glycerol 3-phosphate + H2O => Glycerol 3-phosphate + 2 H+ + Hexadecenoate (n-C16:1)  (cytosol)
   Genes: WP_081465120.1

63. Lysophospholipase L2 (2-acylglycerophosphoethanolamine, n-C16:0), EC 3.1.1.5
   2-Acyl-sn-glycero-3-phosphoethanolamine (n-C16:0) + H2O => Sn-Glycero-3-phosphoethanolamine + H+ + Hexadecanoate (n-C16:0)  (cytosol)
   Genes: WP_081465120.1

64. Glycerophosphodiester phosphodiesterase (Glycerophosphoethanolamine), EC 3.1.4.46
   Sn-Glycero-3-phosphoethanolamine + H2O => Ethanolamine + Glycerol 3-phosphate + H+  (cytosol)
   Genes: WP_013848182.1 or WP_086011156.1

65. Lysophospholipase L2 (2-acylglycerophosphoethanolamine, n-C18:0), EC 3.1.1.5
   2-Acyl-sn-glycero-3-phosphoethanolamine (n-C18:0) + H2O => Sn-Glycero-3-phosphoethanolamine + H+ + Octadecanoate (n-C18:0)  (cytosol)
   Genes: WP_081465120.1

66. Lysophospholipase L2 (2-acylglycerophosphoglycerol, n-C12:0)
   2-Acyl-sn-glycero-3-phosphoglycerol (n-C12:0) + H2O => Dodecanoate (n-C12:0) + Glycerophosphoglycerol + H+  (cytosol)
   Genes: WP_081465120.1

67. Glycerophosphodiester phosphodiesterase (Glycerophosphoglycerol), EC 3.1.4.46
   Glycerophosphoglycerol + H2O => Glycerol + Glycerol 3-phosphate + H+  (cytosol)

68. Lysophospholipase L2 (2-acylglycerophosphoglycerol, n-C14:0)
   2-Acyl-sn-glycero-3-phosphoglycerol (n-C14:0) + H2O => Glycerophosphoglycerol + H+ + Tetradecanoate (n-C14:0)  (cytosol)
   Genes: WP_081465120.1

69. Lysophospholipase L2 (2-acylglycerophosphoglycerol, n-C14:1)
   2-Acyl-sn-glycero-3-phosphoglycerol (n-C14:1) + H2O => Glycerophosphoglycerol + H+ + Tetradecenoate (n-C14:1)  (cytosol)
   Genes: WP_081465120.1

70. Lysophospholipase L2 (2-acylglycerophosphoglycerol, n-C16:0)
   2-Acyl-sn-glycero-3-phosphoglycerol (n-C16:0) + H2O => Glycerophosphoglycerol + H+ + Hexadecanoate (n-C16:0)  (cytosol)
   Genes: WP_081465120.1

71. Lysophospholipase L2 (2-acylglycerophosphoglycerol, n-C16:1)
   2-Acyl-sn-glycero-3-phosphoglycerol (n-C16:1) + H2O => Glycerophosphoglycerol + H+ + Hexadecenoate (n-C16:1)  (cytosol)
   Genes: WP_081465120.1

72. Lysophospholipase L2 (2-acylglycerophosphoglycerol, n-C18:0)
   2-Acyl-sn-glycero-3-phosphoglycerol (n-C18:0) + H2O => Glycerophosphoglycerol + H+ + Octadecanoate (n-C18:0)  (cytosol)
   Genes: WP_081465120.1

73. Lysophospholipase L2 (2-acylglycerophosphoglycerol, n-C18:1)
   2-Acyl-sn-glycero-3-phosphoglycerol (n-C18:1) + H2O => Glycerophosphoglycerol + H+ + Octadecenoate (n-C18:1)  (cytosol)
   Genes: WP_081465120.1

74. Phosphatidylglycerol phosphate phosphatase (periplasm, n-C14:0), EC 3.1.3.27
   H2O + Phosphatidylglycerophosphate (didodecanoyl, n-C12:0) => Phosphatidylglycerol (didodecanoyl, n-C12:0) + Phosphate  (periplasm)

75. Phospholipase A1 (phosphatidylglycerol, n-C12:0) (periplasm)
   H2O + Phosphatidylglycerol (didodecanoyl, n-C12:0) => 2-Acyl-sn-glycero-3-phosphoglycerol (n-C12:0) + Dodecanoate (n-C12:0) + H+  (periplasm)

76. Phosphatidylglycerol phosphate phosphatase (periplasm, n-C14:0)
   H2O + Phosphatidylglycerophosphate (ditetradecanoyl, n-C14:0) => Phosphatidylglycerol (ditetradecanoyl, n-C14:0) + Phosphate  (periplasm)

77. Phospholipase A1 (phosphatidylglycerol, n-C14:0) (periplasm)
   H2O + Phosphatidylglycerol (ditetradecanoyl, n-C14:0) => 2-Acyl-sn-glycero-3-phosphoglycerol (n-C14:0) + H+ + Tetradecanoate (n-C14:0)  (periplasm)

78. Phosphatidylglycerol phosphate phosphatase (periplasm, n-C14:1)
   H2O + Phosphatidylglycerophosphate (ditetradec-7-enoyl, n-C14:1) => Phosphatidylglycerol (ditetradec-7-enoyl, n-C14:1) + Phosphate  (periplasm)

79. Phospholipase A1 (phosphatidylglycerol, n-C14:1) (periplasm)
   H2O + Phosphatidylglycerol (ditetradec-7-enoyl, n-C14:1) => 2-Acyl-sn-glycero-3-phosphoglycerol (n-C14:1) + H+ + Tetradecenoate (n-C14:1)  (periplasm)

80. Phosphatidylglycerol phosphate phosphatase (periplasm, n-C16:0), EC 3.1.3.27
   H2O + Phosphatidylglycerophosphate (dihexadecanoyl, n-C16:0) => Phosphatidylglycerol (dihexadecanoyl, n-C16:0) + Phosphate  (periplasm)

81. Phospholipase A1 (phosphatidylglycerol, n-C16:0) (periplasm)
   H2O + Phosphatidylglycerol (dihexadecanoyl, n-C16:0) => 2-Acyl-sn-glycero-3-phosphoglycerol (n-C16:0) + H+ + Hexadecanoate (n-C16:0)  (periplasm)

82. Phosphatidylglycerol phosphate phosphatase (periplasm, n-C16:1), EC 3.1.3.27
   H2O + Phosphatidylglycerophosphate (dihexadec-9-enoyl, n-C16:1) => Phosphatidylglycerol (dihexadec-9-enoyl, n-C16:1) + Phosphate  (periplasm)

83. Phospholipase A1 (phosphatidylglycerol, n-C16:1) (periplasm)
   H2O + Phosphatidylglycerol (dihexadec-9-enoyl, n-C16:1) => 2-Acyl-sn-glycero-3-phosphoglycerol (n-C16:1) + H+ + Hexadecenoate (n-C16:1)  (periplasm)

84. Phosphatidylglycerol phosphate phosphatase (periplasm, n-C18:0), EC 3.1.3.27
   H2O + Phosphatidylglycerophosphate (dioctadecanoyl, n-C18:0) => Phosphatidylglycerol (dioctadecanoyl, n-C18:0) + Phosphate  (periplasm)

85. Phospholipase A1 (phosphatidylglycerol, n-C18:0) (periplasm)
   H2O + Phosphatidylglycerol (dioctadecanoyl, n-C18:0) => 2-Acyl-sn-glycero-3-phosphoglycerol (n-C18:0) + H+ + Octadecanoate (n-C18:0)  (periplasm)

86. Phosphatidylglycerol phosphate phosphatase (periplasm, n-C18:1), EC 3.1.3.27
   H2O + Phosphatidylglycerophosphate (dioctadec-11-enoyl, n-C18:1) => Phosphatidylglycerol (dioctadec-11-enoyl, n-C18:1) + Phosphate  (periplasm)

87. Phospholipase A1 (phosphatidylglycerol, n-C18:1) (periplasm)
   H2O + Phosphatidylglycerol (dioctadec-11-enoyl, n-C18:1) => 2-Acyl-sn-glycero-3-phosphoglycerol (n-C18:1) + H+ + Octadecenoate (n-C18:1)  (periplasm)

88. Phospholipase A1 (phosphatidate, n-C14:1) (periplasm), EC 3.1.1.32
   H2O + 1,2-ditetradec-7-enoyl-sn-glycerol 3-phosphate => 2-tetradec-7-enoyl-sn-glycerol 3-phosphate + Tetradecenoate (n-C14:1)  (periplasm)

89. Phospholipase A1 (phosphatidate, n-C16:1) (periplasm)
   H2O + 1,2-dihexadec-9-enoyl-sn-glycerol 3-phosphate => 2-hexadec-9-enoyl-sn-glycerol 3-phosphate + Hexadecenoate (n-C16:1)  (periplasm)

90. Phospholipase A1 (phosphatidylethanolamine, n-C12:0) (periplasm)
   H2O + Phosphatidylethanolamine (didodecanoyl, n-C12:0) => 2-Acyl-sn-glycero-3-phosphoethanolamine (n-C12:0) + Dodecanoate (n-C12:0) + H+  (periplasm)

91. Phospholipase A1 (phosphatidylethanolamine, n-C14:0) (periplasm)
   H2O + Phosphatidylethanolamine (ditetradecanoyl, n-C14:0) => 2-Acyl-sn-glycero-3-phosphoethanolamine (n-C14:0) + H+ + Tetradecanoate (n-C14:0)  (periplasm)

92. Phospholipase A1 (phosphatidylethanolamine, n-C14:1) (periplasm)
   H2O + Phosphatidylethanolamine (ditetradec-7-enoyl, n-C14:1) => 2-Acyl-sn-glycero-3-phosphoethanolamine (n-C14:1) + H+ + Tetradecenoate (n-C14:1)  (periplasm)

93. Phospholipase A1 (phosphatidylethanolamine, n-C16:0) (periplasm), EC 3.1.1.32
   H2O + Phosphatidylethanolamine (dihexadecanoyl, n-C16:0) => 2-Acyl-sn-glycero-3-phosphoethanolamine (n-C16:0) + H+ + Hexadecanoate (n-C16:0)  (periplasm)

94. Phospholipase A1 (phosphatidylethanolamine, n-C16:1) (periplasm)
   H2O + Phosphatidylethanolamine (dihexadec-9enoyl, n-C16:1) => 2-Acyl-sn-glycero-3-phosphoethanolamine (n-C16:1) + H+ + Hexadecenoate (n-C16:1)  (periplasm)

95. Phospholipase A1 (phosphatidylethanolamine, n-C18:0) (periplasm), EC 3.1.1.32
   H2O + Phosphatidylethanolamine (dioctadecanoyl, n-C18:0) => 2-Acyl-sn-glycero-3-phosphoethanolamine (n-C18:0) + H+ + Octadecanoate (n-C18:0)  (periplasm)

96. Phospholipase A1 (phosphatidylethanolamine, n-C18:1) (periplasm)
   H2O + Phosphatidylethanolamine (dioctadec-11-enoyl, n-C18:1) => 2-Acyl-sn-glycero-3-phosphoethanolamine (n-C18:1) + H+ + Octadecenoate (n-C18:1)  (periplasm)

97. Phospholipase A2 (phosphatidate, n-C12:0) (periplasm), EC 3.1.1.4
   H2O + 1,2-didodecanoyl-sn-glycerol 3-phosphate => 1-dodecanoyl-sn-glycerol 3-phosphate + Dodecanoate (n-C12:0) + H+  (periplasm)

98. Lysophospholipase L1 (2-acylglycerophosphotidate, n-C12:0) (periplasm), EC 3.1.1.5
   1-dodecanoyl-sn-glycerol 3-phosphate + H2O => Dodecanoate (n-C12:0) + Glycerol 3-phosphate + H+  (periplasm)
   Genes: WP_013849234.1

99. Phospholipase A2 (phosphatidate, n-C14:0) (periplasm), EC 3.1.1.4
   H2O + 1,2-ditetradecanoyl-sn-glycerol 3-phosphate => 1-tetradecanoyl-sn-glycerol 3-phosphate + H+ + Tetradecanoate (n-C14:0)  (periplasm)

100. Lysophospholipase L1 (2-acylglycerophosphotidate, n-C14:0) (periplasm), EC 3.1.1.5
   1-tetradecanoyl-sn-glycerol 3-phosphate + H2O => Glycerol 3-phosphate + H+ + Tetradecanoate (n-C14:0)  (periplasm)
   Genes: WP_013849234.1

101. Phospholipase A2 (phosphatidate, n-C16:0) (periplasm), EC 3.1.1.4
   H2O + 1,2-dihexadecanoyl-sn-glycerol 3-phosphate => 1-hexadecanoyl-sn-glycerol 3-phosphate + H+ + Hexadecanoate (n-C16:0)  (periplasm)

102. Lysophospholipase L1 (2-acylglycerophosphotidate, n-C16:0) (periplasm), EC 3.1.1.5
   1-hexadecanoyl-sn-glycerol 3-phosphate + H2O => Glycerol 3-phosphate + H+ + Hexadecanoate (n-C16:0)  (periplasm)
   Genes: WP_013849234.1

103. Phospholipase A2 (phosphatidate, n-C18:0) (periplasm), EC 3.1.1.4
   H2O + 1,2-dioctadecanoyl-sn-glycerol 3-phosphate => 1-octadecanoyl-sn-glycerol 3-phosphate + H+ + Octadecanoate (n-C18:0)  (periplasm)

104. Lysophospholipase L1 (2-acylglycerophosphotidate, n-C18:0) (periplasm), EC 3.1.1.5
   1-octadecanoyl-sn-glycerol 3-phosphate + H2O => Glycerol 3-phosphate + H+ + Octadecanoate (n-C18:0)  (periplasm)
   Genes: WP_013849234.1

105. Phospholipase A2 (phosphatidate, n-C18:1) (periplasm)
   H2O + 1,2-dioctadec-11-enoyl-sn-glycerol 3-phosphate => 1-octadec-11-enoyl-sn-glycerol 3-phosphate + H+ + Octadecenoate (n-C18:1)  (periplasm)

106. Lysophospholipase L1 (2-acylglycerophosphotidate, n-C18:1) (periplasm)
   1-octadec-11-enoyl-sn-glycerol 3-phosphate + H2O => Glycerol 3-phosphate + H+ + Octadecenoate (n-C18:1)  (periplasm)
   Genes: WP_013849234.1

Genes: WP_013847070.1, WP_013848215.1, WP_007689016.1, WP_013848255.1, WP_041390736.1, WP_013846655.1, WP_013847284.1, WP_013848230.1, WP_013848182.1, WP_086011156.1, WP_013849234.1, WP_081465120.1, WP_013847069.1, WP_041390804.1, WP_013847291.1